# Notch signaling pathway - Xenia sp. Carnegie-2017 (soft corals)
KEGG pathway xen04330
Organism: Xenia sp. Carnegie-2017 (soft corals) (Eukaryotes > Animals > other Eumetazoa > Cnidarians)
Derived from the reference map by orthology, which does not show that the pathway is active here.
Only part of this genome's gene assignments is listed here.
Class: Environmental Information Processing > Signal transduction

Interactions and regulation (reference wiring, genes placed by orthology)
* 124441030 [DLL] activates 124438715 [NOTCH2].
* 124438715 [NOTCH2] is linked to 124453721 [RBPSUH] via Notch intracellular domain.
* 124453721 [RBPSUH] induces expression of 124442505 [HES1]/124458228 [HES1].
* 124453721 [RBPSUH] binds 124442452 [SNW1].
* 124440935 [JAG1] activates and inhibits 124438715 [NOTCH2].
* 124447472 [ADAM17] activates 124438715 [NOTCH2].
* 124452634 [NUMBL] inhibits 124438715 [NOTCH2].
* The complex of 124452922 [APH1] + 124443416 [PSEN2] + 124446725 [NCSTN] activates 124438715 [NOTCH2].
* The complex of 124446921 [EP300]/124456112 [PCAF] + 124446698 [MAML] activates 124453721 [RBPSUH].
* 124444863 [DVL] inhibits 124438715 [NOTCH2].
* 124451046 [HDAC1_2] inhibits 124453721 [RBPSUH].
* 124442505 [HES1]/124458228 [HES1] inhibits 124453721 [RBPSUH].
* The complex of 124451046 [HDAC1_2] + 124452222 [GRO] inhibits 124453721 [RBPSUH].
* The complex of 124451046 [HDAC1_2] + 124440373 [CIR] inhibits 124453721 [RBPSUH].

Genes
* 124444863: segment polarity protein dishevelled [K02353]
* 124452222: transducin-like enhancer protein 3 [K04497]
* 124446921: LOW QUALITY PROTEIN: CREB-binding protein-like [K04498; EC 2.3.1.48]
* 124443416: presenilin 2 [K04522; EC 3.4.23.-]
* 124441030: delta [K06051]
* 124440935: protein jagged-1-like isoform X1 [K06052]
* 124453721: recombining binding protein suppressor of hairless [K06053]
* 124442505: transcription factor HES-4-like isoform X1 [K06054]
* 124458228: transcription factor HES-1-like [K06054]
* 124452634: numb-like protein [K06057]
* 124447472: ADAM 17-like protease [K06059; EC 3.4.24.86]
* 124446698: mastermind [K06061]
* 124456112: histone acetyltransferase KAT2B-like isoform X1 [K06062; EC 2.3.1.48]
* 124442452: SNW domain-containing protein 1 [K06063]
* 124440373: CBF1 interacting corepressor [K06066]
* 124451046: probable histone deacetylase 1-B [K06067; EC 3.5.1.98]
* 124446725: nicastrin [K06171]
* 124452922: gamma-secretase subunit APH-1 [K06172]
* 124438715: Notch 2 [K20994]
